L-tryptophan biosynthesis in Flavobacterium tibetense

Class: Amino-acid biosynthesis. Proteins placed by automatic annotation (unreviewed entries).

Sub-pathway: L-tryptophan from chorismate
Step 2 of 5: anthranilate phosphoribosyltransferase (EC 2.4.2.18). Genes: trpD (DPN68_07490, A0A365P1B2)
  N-(5-phospho-beta-D-ribosyl)anthranilate + diphosphate = 5-phospho-alpha-D-ribose 1-diphosphate + anthranilate [RHEA:11768]
Step 3 of 5: phosphoribosylanthranilate isomerase (EC 5.3.1.24). Genes: trpF (DPN68_07500, A0A365P1E5)
  N-(5-phospho-beta-D-ribosyl)anthranilate = 1-(2-carboxyphenylamino)-1-deoxy-D-ribulose 5-phosphate [RHEA:21540]
Step 4 of 5: indole-3-glycerol-phosphate synthase (EC 4.1.1.48). Genes: DPN68_07495 (A0A365P1C1)
  1-(2-carboxyphenylamino)-1-deoxy-D-ribulose 5-phosphate + H(+) = (1S,2R)-1-C-(indol-3-yl)glycerol 3-phosphate + CO2 + H2O [RHEA:23476]
Step 5 of 5: tryptophan synthase (EC 4.2.1.20). Genes: trpB (DPN68_07505, A0A365P1B9), trpA (DPN68_07510, A0A365P1R5)
  (1S,2R)-1-C-(indol-3-yl)glycerol 3-phosphate + L-serine = D-glyceraldehyde 3-phosphate + L-tryptophan + H2O [RHEA:10532]
